Adenosylcobalamin biosynthesis in Zhengella mangrovi

Class: Cofactor biosynthesis. Proteins placed by automatic annotation (unreviewed entries).

Sub-pathway: adenosylcobalamin from cob(II)yrinate a,c-diamide
Step 2 of 7: corrinoid adenosyltransferase (EC 2.5.1.17). Genes: CSC94_18360 (A0A2G1QK12)
  2 cob(II)alamin + reduced [electron-transfer flavoprotein] + 2 ATP = 2 adenosylcob(III)alamin + 2 triphosphate + oxidized [electron-transfer flavoprotein] + 3 H(+) [RHEA:28671]
  2 cob(II)yrinate a,c diamide + reduced [electron-transfer flavoprotein] + 2 ATP = 2 adenosylcob(III)yrinate a,c-diamide + 2 triphosphate + oxidized [electron-transfer flavoprotein] + 3 H(+) [RHEA:11528]
